# Vancomycin resistance - Sinorhizobium sojae
KEGG pathway esj01502
Organism: Sinorhizobium sojae (Prokaryotes > Bacteria > Alphaproteobacteria > Sinorhizobium)
Genes are placed on KEGG's reference pathway by orthology. The organism may not use every step.
Class: Human Diseases > Drug resistance: antimicrobial

Genes
- SJ05684_c22540: D-alanine--D-alanine ligase [K01921; EC 6.3.2.4]
- SJ05684_c07730: Alanine racemase [K01775; EC 5.1.1.1]
- SJ05684_c17920: Alanine racemase [K01775; EC 5.1.1.1]
- SJ05684_c22620: UDP-N-acetylmuramoylalanyl-D-glutamyl-2,6-diaminopimelate--D-alanyl-D-alanine ligase [K01929; EC 6.3.2.10]
- SJ05684_c22610: Phospho-N-acetylmuramoyl-pentapeptide-transferase [K01000; EC 2.7.8.13]
- SJ05684_c22580: UDP-N-acetylglucosamine--N-acetylmuramyl-(pentapeptide) pyrophosphoryl-undecaprenol N-acetylglucosamine transferase [K02563; EC 2.4.1.227]
